Histidine metabolism - Rahnella aquatilis CIP 78.65 = ATCC 33071
KEGG pathway raq00340
Organism: Rahnella aquatilis CIP 78.65 = ATCC 33071 (Prokaryotes > Bacteria > Enterobacteria > Rahnella)
The steps and any description are KEGG's general ones. This genome's genes are matched to them by orthology.
Class: Metabolism > Amino acid metabolism

## Histidine biosynthesis, PRPP => histidine (module M00026, complete in this genome)
1. 5-Phospho-alpha-D-ribose 1-diphosphate <=> 1-(5-Phospho-D-ribosyl)-ATP. 1-(5-Phospho-D-ribosyl)-ATP + Diphosphate <=> ATP + 5-Phospho-alpha-D-ribose 1-diphosphate (R01071, EC 2.4.2.17). Catalysed by ATP phosphoribosyltransferase: Rahaq2_1843.
2. 1-(5-Phospho-D-ribosyl)-ATP => Phosphoribosyl-AMP. 1-(5-Phospho-D-ribosyl)-ATP + H2O <=> Phosphoribosyl-AMP + Diphosphate (R04035, EC 3.6.1.31). Catalysed by phosphoribosyl-AMP cyclohydrolase / phosphoribosyl-ATP pyrophosphohydrolase: Rahaq2_1836.
3. Phosphoribosyl-AMP => 5-(5-Phospho-D-ribosylaminoformimino)-1-(5-phosphoribosyl)-imidazole-4-carboxamide. Phosphoribosyl-AMP + H2O <=> 5-(5-Phospho-D-ribosylaminoformimino)-1-(5-phosphoribosyl)-imidazole-4-carboxamide (R04037, EC 3.5.4.19). Catalysed by phosphoribosyl-AMP cyclohydrolase / phosphoribosyl-ATP pyrophosphohydrolase: Rahaq2_1836.
4. 5-(5-Phospho-D-ribosylaminoformimino)-1-(5-phosphoribosyl)-imidazole-4-carboxamide <=> N-(5'-Phospho-D-1'-ribulosylformimino)-5-amino-1-(5''-phospho-D-ribosyl)-4-imidazolecarboxamide (R04640, EC 5.3.1.16). Catalysed by phosphoribosylformimino-5-aminoimidazole carboxamide ribotide isomerase: Rahaq2_1838.
5. N-(5'-Phospho-D-1'-ribulosylformimino)-5-amino-1-(5''-phospho-D-ribosyl)-4-imidazolecarboxamide => D-erythro-1-(Imidazol-4-yl)glycerol 3-phosphate. N-(5'-Phospho-D-1'-ribulosylformimino)-5-amino-1-(5''-phospho-D-ribosyl)-4-imidazolecarboxamide + L-Glutamine <=> D-erythro-1-(Imidazol-4-yl)glycerol 3-phosphate + 1-(5'-Phosphoribosyl)-5-amino-4-imidazolecarboxamide + L-Glutamate (R04558, EC 4.3.2.10). Catalysed by imidazole glycerol-phosphate synthase subunit HisF: Rahaq2_1837; imidazole glycerol-phosphate synthase subunit HisH: Rahaq2_1839.
6. D-erythro-1-(Imidazol-4-yl)glycerol 3-phosphate => 3-(Imidazol-4-yl)-2-oxopropyl phosphate. D-erythro-1-(Imidazol-4-yl)glycerol 3-phosphate <=> 3-(Imidazol-4-yl)-2-oxopropyl phosphate + H2O (R03457, EC 4.2.1.19). Catalysed by imidazoleglycerol-phosphate dehydratase / histidinol-phosphatase: Rahaq2_1840.
7. 3-(Imidazol-4-yl)-2-oxopropyl phosphate <=> L-Histidinol phosphate. L-Histidinol phosphate + 2-Oxoglutarate <=> 3-(Imidazol-4-yl)-2-oxopropyl phosphate + L-Glutamate (R03243, EC 2.6.1.9). Catalysed by histidinol-phosphate aminotransferase: Rahaq2_1841, Rahaq2_2269.
8. L-Histidinol phosphate => L-Histidinol. L-Histidinol phosphate + H2O <=> L-Histidinol + Orthophosphate (R03013, EC 3.1.3.15). Catalysed by imidazoleglycerol-phosphate dehydratase / histidinol-phosphatase: Rahaq2_1840; histidinol-phosphatase: Rahaq2_4207.
9. L-Histidinol => L-Histidinal. L-Histidinol + NAD+ <=> L-Histidinal + NADH + H+ (R03012, EC 1.1.1.23). Catalysed by histidinol dehydrogenase: Rahaq2_1842, Rahaq2_2276.
10. L-Histidinal => L-Histidine. L-Histidinal + H2O + NAD+ <=> L-Histidine + NADH + H+ (R01163, EC 1.1.1.23). Catalysed by histidinol dehydrogenase: Rahaq2_1842, Rahaq2_2276.

## Histidine degradation, histidine => N-formiminoglutamate => glutamate (module M00045, complete in this genome)
1. L-Histidine => Urocanate. L-Histidine <=> Urocanate + Ammonia (R01168, EC 4.3.1.3). Catalysed by histidine ammonia-lyase: Rahaq2_2099, Rahaq2_2267.
2. Urocanate => 4-Imidazolone-5-propanoate. 4-Imidazolone-5-propanoate <=> Urocanate + H2O (R02914, EC 4.2.1.49). Catalysed by urocanate hydratase: Rahaq2_2268.
3. 4-Imidazolone-5-propanoate => N-Formimino-L-glutamate. 4-Imidazolone-5-propanoate + H2O <=> N-Formimino-L-glutamate (R02288, EC 3.5.2.7). Catalysed by imidazolonepropionase: Rahaq2_2260.
4. N-Formimino-L-glutamate => N-Formyl-L-glutamate. N-Formimino-L-glutamate + H2O <=> N-Formyl-L-glutamate + Ammonia (R02286, EC 3.5.3.13). Catalysed by formimidoylglutamate deiminase: Rahaq2_2262.
5. N-Formyl-L-glutamate => L-Glutamate. N-Formyl-L-glutamate + H2O <=> Formate + L-Glutamate (R00525, EC 3.5.1.68). Catalysed by N-formylglutamate deformylase: Rahaq2_2259.

## Further reactions
  L-Glutamate + L-Cysteine => gamma-L-Glutamyl-L-cysteine. ATP + L-Glutamate + L-Cysteine <=> ADP + Orthophosphate + gamma-L-Glutamyl-L-cysteine (R00894, EC 6.3.2.2). Catalysed by glutamate---cysteine ligase: Rahaq2_0728.

## Modules complete in this genome
  Histidine biosynthesis, PRPP => histidine (M00026)
  Histidine degradation, histidine => N-formiminoglutamate => glutamate (M00045)
